Organism: Puniceibacterium antarcticum. Proteins placed by automatic annotation (unreviewed entries).

Sub-pathway: acetyl-CoA from acetate
Step 1 of 2: acetate kinase (EC 2.7.2.1). Genes: ackA (P775_22155, A0A2G8R8V8), ackA (P775_10615, A0A2G8RF09)
  acetate + ATP = acetyl phosphate + ADP [RHEA:11352]

Pathway: acetyl-CoA biosynthesis (metabolic intermediate biosynthesis) in Puniceibacterium antarcticum.
